Organism: Metschnikowia pulcherrima. Proteins placed by automatic annotation (unreviewed entries).

Member: tRNA (guanine(46)-N(7))-methyltransferase (EC 2.1.1.33). Genes: TRM8 (HF325_005869, A0A8H7GM48)
  guanosine(46) in tRNA + S-adenosyl-L-methionine = N(7)-methylguanosine(46) in tRNA + S-adenosyl-L-homocysteine [RHEA:42708]
Other members. Genes: HF325_002993 (A0A8H7GRI9)

Pathway: N(7)-methylguanine-tRNA biosynthesis (trna modification) in Metschnikowia pulcherrima.
